Organism: Solanum lycopersicum
Source: MapMan bin assignment (MapMan store resource 539)

Genes assigned to this bin (2):
- LOC101246902 (ornithine transcarbamylase, chloroplastic)
- OTC (ornithine carbamoyltransferase)

MapMan bin: Amino acid metabolism > glutamate group amino acid biosynthesis > glutamate-derived amino acids > arginine > ornithine carbamoyltransferase
Identifier: 4.1.1.2.2
Parent bin: Amino acid metabolism > glutamate group amino acid biosynthesis > glutamate-derived amino acids > arginine
